Pathway: DNA replication - Kwoniella shandongensis
KEGG pathway ksn03030
Organism: Kwoniella shandongensis (Eukaryotes > Fungi > Basidiomycetes > Tremellomycetes)
Derived from the reference map by orthology, which does not show that the pathway is active here.
Only part of this genome's gene assignments is listed here.
Class: Genetic Information Processing > Replication and repair

Genes:
CI109_100612 (43588764): DNA replication licensing factor MCM5 [K02209; EC 5.6.2.3]
CI109_105797 (43588434): DNA replication licensing factor MCM7 [K02210; EC 5.6.2.3]
CI109_105366 (43591630): DNA replication licensing factor MCM4 [K02212; EC 5.6.2.3]
CI109_106381 (43591203): DNA polymerase alpha subunit A [K02320; EC 2.7.7.7]
CI109_106938 (43586109): DNA polymerase epsilon subunit 1 [K02324; EC 2.7.7.7]
CI109_105501 (43587522): DNA polymerase epsilon subunit 2 [K02325; EC 2.7.7.7]
CI109_102098 (43591160): DNA polymerase epsilon subunit 3 [K02326; EC 2.7.7.7]
CI109_100143 (43591033): DNA polymerase delta subunit 2 [K02328]
CI109_103790 (43585815): DNA replication licensing factor MCM2 [K02540; EC 5.6.2.3]
CI109_101970 (43590661): DNA replication licensing factor MCM3 [K02541; EC 5.6.2.3]
CI109_100552 (43588825): DNA replication licensing factor MCM6 [K02542; EC 5.6.2.3]
CI109_104716 (43592263): DNA primase small subunit [K02684; EC 2.7.7.102]
CI109_106110 (43591643): DNA primase large subunit [K02685]
CI109_101175 (43586944): DNA polymerase delta subunit 4 [K03505]
CI109_106631 (43592464): flap endonuclease-1 [K04799; EC 3.1.-.-]
CI109_105353 (43592229): proliferating cell nuclear antigen [K04802]
CI109_102835 (43585327): replication factor A1 [K07466]
CI109_100346 (43587108): replication factor A3 [K10740]
CI109_104143 (43588243): ribonuclease H2 subunit A [K10743; EC 3.1.26.4]
CI109_104107 (43588280): DNA ligase 1 [K10747; EC 6.5.1.1, 6.5.1.6, 6.5.1.7]
CI109_106944 (43586103): replication factor C subunit 1 [K10754]
CI109_103609 (43586000): replication factor C subunit 2/4 [K10755]
CI109_100809 (43592190): replication factor C subunit 2/4 [K10755]
CI109_100529 (43588848): replication factor C subunit 3/5 [K10756]
CI109_103288 (43591331): replication factor C subunit 3/5 [K10756]
